Organism: [Pasteurella] mairii. Proteins placed by automatic annotation (unreviewed entries).

Sub-pathway: L-histidine from 5-phospho-alpha-D-ribose 1-diphosphate
Step 1 of 9: ATP phosphoribosyltransferase (EC 2.4.2.17). Genes: hisG (NCTC10699_00578, A0A379B3A9)
  1-(5-phospho-beta-D-ribosyl)-ATP + diphosphate = 5-phospho-alpha-D-ribose 1-diphosphate + ATP [RHEA:18473]
Step 3 of 9: phosphoribosyl-AMP cyclohydrolase (EC 3.5.4.19); phosphoribosyl-ATP diphosphatase (EC 3.6.1.31). Genes: hisI (NCTC10699_01574, A0A379B6P4)
  1-(5-phospho-beta-D-ribosyl)-5'-AMP + H2O = 1-(5-phospho-beta-D-ribosyl)-5-[(5-phospho-beta-D-ribosylamino)methylideneamino]imidazole-4-carboxamide [RHEA:20049]
  1-(5-phospho-beta-D-ribosyl)-ATP + H2O = 1-(5-phospho-beta-D-ribosyl)-5'-AMP + diphosphate + H(+) [RHEA:22828]
Step 4 of 9: 1-(5-phosphoribosyl)-5-[(5-phosphoribosylamino)methylideneamino]imidazole-4-carboxamide isomerase (EC 5.3.1.16). Genes: hisA (NCTC10699_01572, A0A379B5R1)
  1-(5-phospho-beta-D-ribosyl)-5-[(5-phospho-beta-D-ribosylamino)methylideneamino]imidazole-4-carboxamide = 5-[(5-phospho-1-deoxy-D-ribulos-1-ylimino)methylamino]-1-(5-phospho-beta-D-ribosyl)imidazole-4-carboxamide [RHEA:15469]
Step 5 of 9: imidazole glycerol-phosphate synthase (EC 4.3.2.10). Genes: hisF (NCTC10699_01573, A0A379B6R2)
  5-[(5-phospho-1-deoxy-D-ribulos-1-ylimino)methylamino]-1-(5-phospho-beta-D-ribosyl)imidazole-4-carboxamide + L-glutamine = D-erythro-1-(imidazol-4-yl)glycerol 3-phosphate + 5-amino-1-(5-phospho-beta-D-ribosyl)imidazole-4-carboxamide + L-glutamate + H(+) [RHEA:24793]
Step 5 of 9: imidazole glycerol-phosphate synthase (EC 4.3.2.10); glutaminase (EC 3.5.1.2). Genes: hisH (NCTC10699_01570, A0A379B5N6)
  5-[(5-phospho-1-deoxy-D-ribulos-1-ylimino)methylamino]-1-(5-phospho-beta-D-ribosyl)imidazole-4-carboxamide + L-glutamine = D-erythro-1-(imidazol-4-yl)glycerol 3-phosphate + 5-amino-1-(5-phospho-beta-D-ribosyl)imidazole-4-carboxamide + L-glutamate + H(+) [RHEA:24793]
  L-glutamine + H2O = L-glutamate + NH4(+) [RHEA:15889]
Step 6 of 9: imidazoleglycerol-phosphate dehydratase (EC 4.2.1.19); histidinol-phosphatase (EC 3.1.3.15). Genes: hisB (NCTC10699_00581, A0A379B2Z0)
  D-erythro-1-(imidazol-4-yl)glycerol 3-phosphate = 3-(imidazol-4-yl)-2-oxopropyl phosphate + H2O [RHEA:11040]
  L-histidinol phosphate + H2O = L-histidinol + phosphate [RHEA:14465]
Step 7 of 9: histidinol-phosphate transaminase (EC 2.6.1.9). Genes: hisC1 (NCTC10699_00521, A0A379B2W1), hisC2 (NCTC10699_00580, A0A379B2Z2)
  L-histidinol phosphate + 2-oxoglutarate = 3-(imidazol-4-yl)-2-oxopropyl phosphate + L-glutamate [RHEA:23744]
Step 9 of 9: histidinol dehydrogenase (EC 1.1.1.23). Genes: hisD (NCTC10699_00579, A0A379B3G7)
  L-histidinol + 2 NAD(+) + H2O = L-histidine + 2 NADH + 3 H(+) [RHEA:20641]

Pathway: L-histidine biosynthesis (amino-acid biosynthesis) in [Pasteurella] mairii.
